Path2Models BMID000000140310: genome-scale metabolic model of Herpetosiphon aurantiacus (strain ATCC 23779 / DSM 785)
Generated automatically from KEGG and MetaCyc with the SuBliMinaL Toolbox for the Path2Models project (PMID 24180668). The file also holds 1957 placeholder transport steps without genes, one for each metabolite, which are not listed.

The model has 1931 reactions, 3851 metabolites and 1564 genes. Metabolites by compartment: intracellular 1909, extracellular 1909, biomass 33.
The model assigns no subsystems; reactions are grouped by the KEGG pathway of their KEGG reaction, so a group may be only a fragment of its pathway. Arrows are two-way because the pipeline did not curate directions.

Subsystems (reactions, genes):
- Reactions with no subsystem: 763, 608
- Purine metabolism: 89, 136
- Pyrimidine metabolism: 73, 66
- Fatty acid biosynthesis: 50, 21
- Arginine and proline metabolism: 50, 83
- Porphyrin and chlorophyll metabolism: 45, 56
- Glycolysis / Gluconeogenesis: 42, 80
- Cysteine and methionine metabolism: 38, 58
- Pyruvate metabolism: 37, 67
- Glycine, serine and threonine metabolism: 33, 66
- Amino sugar and nucleotide sugar metabolism: 32, 52
- Carbon fixation pathways in prokaryotes: 31, 72
- Phenylalanine, tyrosine and tryptophan biosynthesis: 31, 45
- Glyoxylate and dicarboxylate metabolism: 30, 50
- Methane metabolism: 28, 63
- Valine, leucine and isoleucine degradation: 28, 35
- Fatty acid degradation: 28, 40
- Aminoacyl-tRNA biosynthesis: 27, 57
- Alanine, aspartate and glutamate metabolism: 26, 48
- Citrate cycle (TCA cycle): 25, 50
- Starch and sucrose metabolism: 24, 34
- Galactose metabolism: 24, 20
- Valine, leucine and isoleucine biosynthesis: 24, 25
- Pentose phosphate pathway: 23, 37
- One carbon pool by folate: 22, 21
- Folate biosynthesis: 22, 21
- Phenylalanine metabolism: 21, 34
- Fatty acid elongation: 20, 14
- Lysine biosynthesis: 20, 30
- Pantothenate and CoA biosynthesis: 20, 30
- Carbon fixation in photosynthetic organisms: 19, 29
- Fructose and mannose metabolism: 19, 34
- Butanoate metabolism: 19, 32
- Glycerophospholipid metabolism: 19, 28
- Histidine metabolism: 19, 34
- Nicotinate and nicotinamide metabolism: 18, 19
- Tryptophan metabolism: 15, 23
- Ubiquinone and other terpenoid-quinone biosynthesis: 15, 15
- Nitrogen metabolism: 15, 25
- Peptidoglycan biosynthesis: 15, 21
- Propanoate metabolism: 14, 28
- Terpenoid backbone biosynthesis: 14, 15
- Glutathione metabolism: 13, 11
- Sulfur metabolism: 13, 19
- Selenocompound metabolism: 13, 18
- Vitamin B6 metabolism: 13, 11
- Riboflavin metabolism: 12, 15
- Tyrosine metabolism: 11, 24
- Aminobenzoate degradation: 11, 15
- Thiamine metabolism: 11, 10
- Biotin metabolism: 11, 9
- Biosynthesis of unsaturated fatty acids: 10, 12
- Cyanoamino acid metabolism: 10, 22
- beta-Alanine metabolism: 10, 14
- Carotenoid biosynthesis: 10, 4
- Steroid degradation: 10, 2
- Pentose and glucuronate interconversions: 9, 17
- Benzoate degradation: 9, 20
- Steroid hormone biosynthesis: 9, 3
- Lysine degradation: 8, 19
- Chlorocyclohexane and chlorobenzene degradation: 8, 6
- Chloroalkane and chloroalkene degradation: 8, 10
- Glycerolipid metabolism: 8, 14
- Streptomycin biosynthesis: 7, 18
- Inositol phosphate metabolism: 6, 10
- D-Glutamine and D-glutamate metabolism: 6, 20
- Lipopolysaccharide biosynthesis: 6, 5
- alpha-Linolenic acid metabolism: 6, 8
- Dioxin degradation: 6, 7
- Lipoic acid metabolism: 6, 4
- Geraniol degradation: 5, 5
- C5-Branched dibasic acid metabolism: 5, 9
- Tropane, piperidine and pyridine alkaloid biosynthesis: 5, 3
- Sphingolipid metabolism: 5, 3
- Ascorbate and aldarate metabolism: 4, 10
- Taurine and hypotaurine metabolism: 4, 5
- Penicillin and cephalosporin biosynthesis: 4, 5
- Bisphenol degradation: 4, 2
- Polyketide sugar unit biosynthesis: 4, 11
- Toluene degradation: 4, 6
- Polycyclic aromatic hydrocarbon degradation: 4, 3
- Xylene degradation: 4, 7
- Synthesis and degradation of ketone bodies: 3, 5
- Biosynthesis of siderophore group nonribosomal peptides: 3, 6
- Glucosinolate biosynthesis: 3, 4
- Styrene degradation: 3, 7
- Isoquinoline alkaloid biosynthesis: 3, 3
- Butirosin and neomycin biosynthesis: 3, 7
- Limonene and pinene degradation: 3, 7
- Retinol metabolism: 3, 4
- Primary bile acid biosynthesis: 3, 1
- Atrazine degradation: 2, 8
- Novobiocin biosynthesis: 2, 3
- Caprolactam degradation: 2, 4
- Fluorobenzoate degradation: 2, 1
- Phosphonate and phosphinate metabolism: 2, 2
- D-Alanine metabolism: 2, 12
- Naphthalene degradation: 2, 1
- Ethylbenzene degradation: 2, 3
- N-Glycan biosynthesis: 2, 1
- Phenylpropanoid biosynthesis: 2, 4
- Steroid biosynthesis: 2, 1
- Sesquiterpenoid and triterpenoid biosynthesis: 2, 1
- Benzoxazinoid biosynthesis: 1, 3
- Biosynthesis of vancomycin group antibiotics: 1, 3
- Tetracycline biosynthesis: 1, 5
- Aflatoxin biosynthesis: 1, 5
- Biosynthesis of type II polyketide products: 1, 3
- Ether lipid metabolism: 1, 1
- Arachidonic acid metabolism: 1, 2
- Zeatin biosynthesis: 1, 1
- Stilbenoid, diarylheptanoid and gingerol biosynthesis: 1, 2
- Biosynthesis of ansamycins: 1, 1
- Brassinosteroid biosynthesis: 1, 1
- Drug metabolism - other enzymes: 1, 1

Biomass reaction BIOMASS_REACTION: glycine + L-tyrosine zwitterion + L-aspartate(1-) + L-lysinium(1+) + L-threonine zwitterion + L-isoleucine zwitterion + L-leucine zwitterion + L-valine zwitterion + L-argininium(1+) + L-asparagine zwitterion + glutamate(1-) + L-glutamine zwitterion + L-proline + L-histidine zwitterion + L-alanine zwitterion + L-serine + L-cysteine zwitterion + L-methionine zwitterion + L-phenylalanine + L-tryptophan zwitterion + AMP + GMP(3-) + CMP + UMP(2-) + dAMP + dGMP(2-) + dCMP(2-) + dTMP + glycogen + ATP => ADP + phosphate + biomass